Organism: Pyronema omphalodes CBS 100304. Proteins placed by automatic annotation (unreviewed entries).

Sub-pathway: 5-amino-1-(5-phospho-D-ribosyl)imidazole from N(2)-formyl-N(1)-(5-phospho-D-ribosyl)glycinamide
Step 1 of 2: phosphoribosylformylglycinamidine synthase (EC 6.3.5.3). Genes: PCON_13761 (U4LTK8)
  N(2)-formyl-N(1)-(5-phospho-beta-D-ribosyl)glycinamide + L-glutamine + ATP + H2O = 2-formamido-N(1)-(5-O-phospho-beta-D-ribosyl)acetamidine + L-glutamate + ADP + phosphate + H(+) [RHEA:17129]
Step 2 of 2: phosphoribosylformylglycinamidine cyclo-ligase (EC 6.3.3.1); phosphoribosylamine--glycine ligase (EC 6.3.4.13). Genes: PCON_06712 (U4KZI3)
  2-formamido-N(1)-(5-O-phospho-beta-D-ribosyl)acetamidine + ATP = 5-amino-1-(5-phospho-beta-D-ribosyl)imidazole + ADP + phosphate + H(+) [RHEA:23032]
  5-phospho-beta-D-ribosylamine + glycine + ATP = N(1)-(5-phospho-beta-D-ribosyl)glycinamide + ADP + phosphate + H(+) [RHEA:17453]

Sub-pathway: 5-amino-1-(5-phospho-D-ribosyl)imidazole-4-carboxylate from 5-amino-1-(5-phospho-D-ribosyl)imidazole (carboxylase route)
Step 1 of 1: phosphoribosylaminoimidazole carboxylase (EC 4.1.1.21). Genes: PCON_12471 (U4LJR5)
  5-amino-1-(5-phospho-D-ribosyl)imidazole-4-carboxylate + H(+) = 5-amino-1-(5-phospho-beta-D-ribosyl)imidazole + CO2 [RHEA:10792]

Sub-pathway: 5-amino-1-(5-phospho-D-ribosyl)imidazole-4-carboxamide from 5-amino-1-(5-phospho-D-ribosyl)imidazole-4-carboxylate
Step 2 of 2: adenylosuccinate lyase (EC 4.3.2.2). Genes: PCON_08301 (U4LDL4)
  N(6)-(1,2-dicarboxyethyl)-AMP = fumarate + AMP [RHEA:16853]
  (2S)-2-[5-amino-1-(5-phospho-beta-D-ribosyl)imidazole-4-carboxamido]succinate = 5-amino-1-(5-phospho-beta-D-ribosyl)imidazole-4-carboxamide + fumarate [RHEA:23920]

Sub-pathway: IMP from 5-formamido-1-(5-phospho-D-ribosyl)imidazole-4-carboxamide
Step 1 of 1: IMP cyclohydrolase (EC 3.5.4.10); phosphoribosylaminoimidazolecarboxamide formyltransferase (EC 2.1.2.3). Genes: PCON_08941 (U4LEP5)
  IMP + H2O = 5-formamido-1-(5-phospho-D-ribosyl)imidazole-4-carboxamide [RHEA:18445]
  (6R)-10-formyltetrahydrofolate + 5-amino-1-(5-phospho-beta-D-ribosyl)imidazole-4-carboxamide = 5-formamido-1-(5-phospho-D-ribosyl)imidazole-4-carboxamide + (6S)-5,6,7,8-tetrahydrofolate [RHEA:22192]

Sub-pathway: N(1)-(5-phospho-D-ribosyl)glycinamide from 5-phospho-alpha-D-ribose 1-diphosphate
Step 1 of 2: amidophosphoribosyltransferase (EC 2.4.2.14). Genes: PCON_05679 (U4LCK8)
  5-phospho-beta-D-ribosylamine + L-glutamate + diphosphate = 5-phospho-alpha-D-ribose 1-diphosphate + L-glutamine + H2O [RHEA:14905]

Not placed at a step:
Other members. Genes: PCON_08596 (U4LFU4)

Pathway: IMP biosynthesis via de novo pathway (purine metabolism) in Pyronema omphalodes CBS 100304.
